Organism: Plectosphaerella cucumerina. Proteins placed by automatic annotation (unreviewed entries).

Other members. Genes: B0T11DRAFT_278260 (A0A8K0TT75)

Pathway: IMP biosynthesis via salvage pathway (purine metabolism) in Plectosphaerella cucumerina.
